EMBL GEMs Sagittula stellata E 37: Reactions with no subsystem
Organism: Sagittula stellata E 37
20 reactions and 10 genes.

1. Alcohol dehydrogenase (propanol), EC 1.1.1.202
   NAD+ + 1-Propanol <-> H+ + NADH + Propanal  (cytosol)
   Genes: WP_005856707.1

2. Arsenate reductase (thioredoxin), EC 1.20.4.4
   Arsenate + Reduced thioredoxin -> Arsenite + H2O + Oxidized thioredoxin  (cytosol)
   Genes: WP_005857188.1

3. Glutaredoxin reductase, EC 1.8.4.2
   Glutaredoxin (oxidized) + 2 Reduced glutathione -> Glutaredoxin (reduced) + Oxidized glutathione  (cytosol)
   Genes: WP_005858413.1

4. SCYSSL
   2 Reduced glutathione + S-Sulfo-L-cysteine <-> L-Cysteine + Oxidized glutathione + H+ + Sulfite  (cytosol)

5. Biomass reaction
   0.000215957 10-Formyltetrahydrofolate + 0.497466 L-Alanine + 0.000215957 S-Adenosyl-L-methionine + 0.286451 L-Arginine + 0.233442 L-Asparagine + 0.233442 L-Aspartate + 52.4155 ATP + 0.00504062 Calcium + 0.00504062 Chloride + 0.000557809 CoA + 9.68419e-05 Co2+ + 0.129292 CTP + 0.000686609 Cu2+ + 0.0886878 L-Cysteine + 0.0253397 DATP + 0.0261638 DCTP + 0.0261638 DGTP + 0.0253397 DTTP + 0.000215957 FAD + 0.00650293 Fe2+ + 0.00756142 Fe3+ + 0.254849 L-Glutamine + 0.254849 L-Glutamate + 0.59329 Glycine + 0.208303 GTP + 47.0666 H2O + 0.0917461 L-Histidine + 0.281354 L-Isoleucine + 0.189029 Potassium + 0.436303 L-Leucine + 0.332324 L-Lysine + 0.148832 L-Methionine + 0.00840103 Magnesium + 0.000215957 5,10-Methylenetetrahydrofolate + 0.000669178 Mn2+ + 9.68419e-05 Menaquinol 8 + 0.00177318 NAD+ + 0.000432883 NADP+ + 0.179414 L-Phenylalanine + 0.214074 L-Proline + 0.000215957 Pyridoxal 5'-phosphate + 0.000215957 Riboflavin + 0.208977 L-Serine + 0.004201 Sulfate + 0.000215957 5,6,7,8-Tetrahydrofolate + 0.000215957 Thiamine diphosphate + 0.245675 L-Threonine + 0.0550478 L-Tryptophan + 0.133541 L-Tyrosine + 0.0968419 Undecaprenyl-diphospho-N-acetylmuramoyl-(N-acetylglucosamine)-L-ala-D-glu-meso-2,6-diaminopimeloyl-D-ala-D-ala + 0.139553 UTP + 0.409798 L-Valine + 0.000330231 Zinc -> 52.2462 ADP + 52.2462 H+ + 52.242 Phosphate + 0.749462 Diphosphate  (cytosol)

6. 3 hydroxyacyl CoA dehydrogenase  acetoacetyl CoA
   Acetoacetyl-CoA + H+ + NADH <-> NAD+ + S 3 Hydroxybutyryl CoA  (cytosol)
   Genes: WP_005862863.1

7. 3 hydroxyacyl CoA dehydratase  3 hydroxybutanoyl CoA
   S 3 Hydroxybutyryl CoA <-> Crotonoyl-CoA + H2O  (cytosol)

8. HOPNTAL3, EC 4.1.3.39
   4-Hydroxy-2-oxopentanoate -> Acetaldehyde + Pyruvate  (cytosol)

9. IMP cyclohydrolase, EC 3.5.4.10
   5-Formamido-1-(5-phospho-D-ribosyl)imidazole-4-carboxamide -> H2O + IMP  (cytosol)
   Genes: WP_005859144.1

10. 3-ketoacyl-CoA thiolase, EC 2.3.1.9
   3-Oxohexanoyl-CoA + CoA -> Acetyl-CoA + Butanoyl-CoA  (cytosol)
   Genes: WP_005859948.1 or WP_040604567.1

11. Hydroxymethylglutaryl CoA synthase (ir), EC 2.3.3.10
   Acetoacetyl-CoA + Acetyl-CoA + H2O -> CoA + H+ + Hydroxymethylglutaryl CoA  (cytosol)

12. 3-ketoacyl-CoA thiolase, EC 2.3.1.9
   3-Oxooctanoyl-CoA + CoA -> Acetyl-CoA + Hexanoyl-CoA (n-C6:0CoA)  (cytosol)
   Genes: WP_005859948.1

13. 3-ketoacyl-CoA thiolase, EC 2.3.1.9
   3-Oxodecanoyl-CoA + CoA -> Acetyl-CoA + Octanoyl-CoA (n-C8:0CoA)  (cytosol)
   Genes: WP_005859948.1

14. 3-ketoacyl-CoA thiolase, EC 2.3.1.9
   3-Oxododecanoyl-CoA + CoA -> Acetyl-CoA + Decanoyl-CoA (n-C10:0CoA)  (cytosol)
   Genes: WP_005859948.1

15. 3-ketoacyl-CoA thiolase, EC 2.3.1.9
   3-Oxotetradecanoyl-CoA + CoA -> Acetyl-CoA + Dodecanoyl-CoA (n-C12:0CoA)  (cytosol)
   Genes: WP_005859948.1

16. 3-ketoacyl-CoA thiolase, EC 2.3.1.9
   3-Oxohexadecanoyl-CoA + CoA -> Acetyl-CoA + Tetradecanoyl-CoA (n-C14:0CoA)  (cytosol)
   Genes: WP_005859948.1

17. KDOCT, EC 2.7.7.38
   CTP + 3-Deoxy-D-manno-2-octulosonate -> CMP-3-deoxy-D-manno-octulosonate + Diphosphate  (cytosol)

18. Phosphoglycerate kinase
   3-Phospho-D-glyceroyl phosphate + ADP <-> 3-Phospho-D-glycerate + ATP  (cytosol)
   Genes: WP_005855906.1

19. Succinyldiaminopimelate transaminase, EC 2.6.1.17
   L-Glutamate + N-Succinyl-2-L-amino-6-oxoheptanedioate -> 2-Oxoglutarate + N-Succinyl-LL-2,6-diaminoheptanedioate  (cytosol)
   Genes: WP_005861311.1

20. Xylose isomerase, EC 5.3.1.5
   D-Fructose -> D-Glucose  (cytosol)
   Genes: WP_005860282.1